One subsystem of EMBL GEMs Denitrobacterium detoxificans NPOH1, a genome-scale metabolic model of Denitrobacterium detoxificans NPOH1: 9 reactions and 4 genes.
The model file names no subsystems; reactions are grouped by the subsystem or pathway that their identifiers have in BiGG, VMH, KEGG or MetaCyc, so a group may be only a fragment of its pathway.

reaction | equation | compartment | EC | gene rule | PMID
2-aceto-2-hydroxybutanoate synthase | 2-Oxobutanoate + H+ + Pyruvate -> (S)-2-Aceto-2-hydroxybutanoate + CO2 | cytosol | 2.2.1.6 | (WP_066661935.1 and WP_082867867.1) or (WP_066663587.1 and WP_082867867.1) | -
Ketol-acid reductoisomerase (2-Acetolactate) | (S)-2-Aceto-2-hydroxybutanoate + H+ + Nicotinamide adenine dinucleotide phosphate - reduced <-> (R)-2,3-Dihydroxy-3-methylpentanoate + Nicotinamide adenine dinucleotide phosphate | cytosol | 1.1.1.86 | - | -
Dihydroxy-acid dehydratase (2,3-dihydroxy-3-methylpentanoate) | (R)-2,3-Dihydroxy-3-methylpentanoate -> (S)-3-Methyl-2-oxopentanoate + H2O | cytosol | 4.2.1.9 | - | -
Isoleucine transaminase | 2-Oxoglutarate + L-Isoleucine <-> (S)-3-Methyl-2-oxopentanoate + L-Glutamate | cytosol | 2.6.1.42 | WP_066663437.1 | -
Leucine transaminase | 2-Oxoglutarate + L-Leucine <-> 4-Methyl-2-oxopentanoate + L-Glutamate | cytosol | 2.6.1.67 | WP_066663437.1 | -
Valine transaminase | 2-Oxoglutarate + L-Valine <-> 3-Methyl-2-oxobutanoate + L-Glutamate | cytosol | 2.6.1.6 | WP_066663437.1 | -
Acetolactate synthase | H+ + 2 Pyruvate -> (S)-2-Acetolactate + CO2 | cytosol | 2.2.1.6 | (WP_066661935.1 and WP_082867867.1) or (WP_066663587.1 and WP_082867867.1) | -
Ketol-acid reductoisomerase (2,3-dihydroxy-3-methylbutanoate) | (R)-2,3-Dihydroxy-3-methylbutanoate + Nicotinamide adenine dinucleotide phosphate <-> (S)-2-Acetolactate + H+ + Nicotinamide adenine dinucleotide phosphate - reduced | cytosol | 1.1.1.86 | - | -
Dihydroxy-acid dehydratase (2,3-dihydroxy-3-methylbutanoate) | (R)-2,3-Dihydroxy-3-methylbutanoate -> 3-Methyl-2-oxobutanoate + H2O | cytosol | 4.2.1.9 | - | -

Subsystem: Valine, leucine, and isoleucine metabolism